Amino sugar and nucleotide sugar metabolism in Pseudomonas poae RE*1-1-14
Subsystem of Path2Models BMID000000142439, a genome-scale metabolic model of Pseudomonas poae RE*1-1-14. It holds 28 reactions and 23 genes.
The model assigns no subsystems; reactions are grouped by the KEGG pathway of their KEGG reaction, so a group may be only a fragment of its pathway. Arrows are two-way because the pipeline did not curate directions.

- H(+) + diphosphate(3-) + UDP-D-glucose(2-) ⇌ H(+) + UTP (3-) + alpha-D-glucose 1-phosphate(2-) in the intracellular. UTP:alpha-D-glucose-1-phosphate uridylyltransferase (EC 2.7.7.9), encoded by galU [H045_08470].
- alpha-D-glucose 6-phosphate(2-) ⇌ alpha-D-glucose 1-phosphate(2-) in the intracellular. alpha-D-Glucose 1-phosphate 1,6-phosphomutase (EC 5.4.2.10, 5.4.2.2, 5.4.2.5, 5.4.2.6, 5.4.2.8), encoded by pgm [H045_08000] or H045_RS20240 [H045_20235].
- H(+) + diphosphate(3-) + UDP-N-acetyl-alpha-D-glucosamine(2-) ⇌ H(+) + UTP (3-) + N-acetyl-alpha-D-glucosamine 1-phosphate(2-) in the intracellular. UTP:N-acetyl-alpha-D-glucosamine-1-phosphate uridylyltransferase (EC 2.7.7.23), encoded by glmU [H045_20940].
- H(+) + CoA + N-acetyl-alpha-D-glucosamine 1-phosphate(2-) ⇌ acetyl-CoA(4-) + alpha-D-glucosamine 1-phosphate(1-) in the intracellular. Acetyl-CoA:D-glucosamine-1-phosphate N-acetyltransferase (EC 2.3.1.157), encoded by glmU [H045_20940].
- H(+) + CoA + N-acetyl-D-glucosamine 6-phosphate ⇌ acetyl-CoA(4-) + 2-ammonio-2-deoxy-D-glucopyranose 6-phosphate(1-) in the intracellular. acetyl-CoA:D-glucosamine-6-phosphate N-acetyltransferase (EC 2.3.1.4), encoded by nagA [H045_15960].
- L-glutamine zwitterion + beta-D-fructofuranose 6-phosphate(2-) ⇌ 2-ammonio-2-deoxy-D-glucopyranose 6-phosphate(1-) + L-glutamate in the intracellular. L-glutamine:D-fructose-6-phosphate isomerase (deaminating) (EC 2.6.1.16), encoded by H045_RS15915 [H045_15965] or glmS [H045_20930].
- H2O + N-acetyl-D-glucosamine 6-phosphate ⇌ acetate + 2-ammonio-2-deoxy-D-glucopyranose 6-phosphate(1-) in the intracellular. N-Acetyl-D-glucosamine-6-phosphate amidohydrolase (EC 3.5.1.25), encoded by nagA [H045_15960].
- alpha-D-glucosamine 1-phosphate(1-) ⇌ 2-ammonio-2-deoxy-D-glucopyranose 6-phosphate(1-) in the intracellular. D-Glucosamine 1-phosphate 1,6-phosphomutase (EC 5.4.2.10, 5.4.2.2), encoded by glmM [H045_16845].
- H2O + 2-ammonio-2-deoxy-D-glucopyranose 6-phosphate(1-) ⇌ NH4(+) + beta-D-fructofuranose 6-phosphate(2-) in the intracellular. D-glucosamine-6-phosphate aminohydrolase (ketol isomerizing) (EC 3.5.99.6), encoded by H045_RS15915 [H045_15965] or glmS [H045_20930].
- beta-D-fructofuranose 6-phosphate(2-) ⇌ alpha-D-glucose 6-phosphate(2-) in the intracellular. alpha-D-Glucose 6-phosphate ketol-isomerase (EC 5.3.1.9), encoded by pgi [H045_16780].
- H(+) + alpha-D-glucose 6-phosphate(2-) + ADP ⇌ ATP + alpha-D-glucose in the intracellular. ATP:alpha-D-glucose 6-phosphotransferase (EC 2.7.1.1, 2.7.1.2), encoded by H045_RS15625 [H045_15680].
- an oligophosphate + alpha-D-glucose ⇌ an oligophosphate + alpha-D-glucose 6-phosphate(2-) in the intracellular. Polyphosphate:D-glucose 6-phosphotransferase (EC 2.7.1.63), encoded by H045_RS15625 [H045_15680].
- H(+) + ADP + beta-D-fructofuranose 6-phosphate(2-) ⇌ beta-D-fructofuranose + ATP in the intracellular. ATP:D-fructose 6-phosphotransferase (EC 2.7.1.1, 2.7.1.4), encoded by H045_RS09955 [H045_10040].
- beta-D-fructofuranose 6-phosphate(2-) ⇌ D-mannopyranose 6-phosphate(2-) in the intracellular. D-mannose-6-phosphate aldose-ketose-isomerase (EC 5.3.1.8), encoded by H045_RS23660 [H045_23630].
- alpha-D-mannose 1-phosphate(2-) ⇌ D-mannopyranose 6-phosphate(2-) in the intracellular. D-mannose 6-phosphate 1,6-phosphomutase (EC 5.4.2.8), encoded by H045_RS20240 [H045_20235].
- UDP-D-glucose(2-) ⇌ UDP-alpha-D-galactose in the intracellular. UDP-glucose 4-epimerase (EC 5.1.3.2), encoded by H045_RS23295 [H045_23275].
- H(+) + UDP-4-deoxy-4-formamido-beta-L-arabinose + (6S)-5,6,7,8-tetrahydrofolate ⇌ UDP-4-amino-4-deoxy-beta-L-arabinose + 10-formyltetrahydrofolate(2-) in the intracellular. R07660 (EC 2.1.2.13), encoded by arnA [H045_08710].
- UDP-4-deoxy-4-formamido-beta-L-arabinose + ditrans,octacis-undecaprenyl phosphate ⇌ 4-deoxy-4-formamido-alpha-L-arabinopyranosyl di-trans,octa-cis-undecaprenyl phosphate + UDP in the intracellular. UDP-4-deoxy-4-formamido-L-arabinose:undecaprenyl-phosphate 4-deoxy-4-formamido-L-arabinosyltransferase (EC 2.4.2.-, 2.7.8.30, 2.7.8.-), encoded by arnC [H045_08715].
- UDP-N-acetyl-alpha-D-glucosamine(2-) ⇌ UDP-N-acetyl-alpha-D-galactosamine in the intracellular. UDP-N-acetyl-D-glucosamine 4-epimerase (EC 5.1.3.2, 5.1.3.7), encoded by H045_RS04645 [H045_04680].
- H2O + 2 NAD(+) + UDP-N-acetyl-alpha-D-galactosamine ⇌ 2 H(+) + H(+) + 2 NADH(2-) + UDP-N-2-acetamido-2-deoxy-alpha-D-glucuronate in the intracellular. R06894 (EC 1.1.1.-), encoded by tviB [H045_04675].
- H2O + UDP-D-glucose(2-) + 2 NAD(+) ⇌ 3 H(+) + 2 NADH(2-) + UDP-alpha-D-glucuronate(3-) in the intracellular. UDP-glucose:NAD+ 6-oxidoreductase (EC 1.1.1.22), encoded by H045_RS08630 [H045_08685].
- H2O + 2 NAD(+) + GDP-alpha-D-mannose ⇌ 3 H(+) + 2 NADH(2-) + GDP-D-mannuronate in the intracellular. GDP-D-mannose:NAD+ 6-oxidoreductase (EC 1.1.1.132), encoded by H045_RS01695 [H045_01690].
- H(+) + NADH(2-) + UDP-N-acetyl-3-O-(1-carboxylatovinyl)-alpha-D-glucosamine ⇌ UDP-N-acetyl-alpha-D-muramate + NAD(+) in the intracellular. UDP-N-acetylmuramate:NADP+ oxidoreductase (EC 1.1.1.158), encoded by murB [H045_11050].
- NAD(+) + UDP-alpha-D-glucuronate(3-) ⇌ NADH(2-) + CO(2) + UDP-beta-L-threo-pentopyranos-4-ulose(2-) in the intracellular. R07658 (EC 1.1.1.305), encoded by arnA [H045_08710].
- H(+) + UDP-N-acetyl-3-O-(1-carboxylatovinyl)-alpha-D-glucosamine + NADPH ⇌ NADP(+) + UDP-N-acetyl-alpha-D-muramate in the intracellular. UDP-N-acetylmuramate:NADP+ oxidoreductase (EC 1.1.1.158), encoded by murB [H045_11050].
- UDP-N-acetyl-alpha-D-glucosamine(2-) + phosphoenolpyruvate ⇌ UDP-N-acetyl-3-O-(1-carboxylatovinyl)-alpha-D-glucosamine + phosphate in the intracellular. Phosphoenolpyruvate:UDP-N-acetyl-D-glucosamine 1-carboxyvinyl-transferase (EC 2.5.1.7), encoded by murA [H045_01240].
- N,N'-diacetylchitobiose + H2O ⇌ 2 N-acetyl-D-glucosamine in the intracellular. chitobiose N-acetylglucosaminohydrolase (EC 3.2.1.52), encoded by nagZ [H045_04325].
- 2 H(+) + N-acetyl-D-glucosamine 6-phosphate + Protein histidine ⇌ N-acetyl-D-glucosamine + Protein N(pi)-phospho-L-histidine in the intracellular. Protein-N(pai)-phosphohistidine:sugar N(pai)-phosphotransferase (EC 2.7.1.69), encoded by nagE [H045_15975].

Genes: pgi, pgm, H045_RS20240, H045_RS15625, galU, H045_RS08630, H045_RS09955, H045_RS23660, H045_RS01695, H045_RS23295, H045_RS15915, glmS, glmU, nagA, glmM, arnA, arnC, H045_RS04645, murA, murB, nagZ, nagE, tviB